# Adenine and Adenosine Salvage II (PW548702)

Organism: Porphyromonas uenonis 60-3
Category: Metabolic
Propagated by homology from PW002071

## Proteins
Sulfate permease; uridine phosphorylase; Cardiolipin synthase

## Genes in the diagram
sulP

## Compounds and other labels in the diagram
Adenine; Adenosine; Adenosine diphosphate; Adenosine triphosphate; Ammonium; Aspartate; Hydrogen Ion; Inosine; Inosinic acid; Phosphate; Protein; Ribose 1-phosphate; Water

## Summary
The salvage of adenine begins with adenine being transporter into the cytosol through a adeP hydrogen symporter. Once in the cytosol adenine is degraded by reacting with a ribose-1-phosphate through an adenosine phosphorylase resulting in the release of a phosphate and adenosine. Adenosine is then deaminated by reacting with water, a hydrogen ion and an adenosine deaminase resulting in the release of an ammonium and a inosine . Inosine can then be phosphorylated through an ATP driven inosine kinase resulting in the release of an ADP, a hydrogen ion and a IMP